Pyridoxine 5'-phosphate biosynthesis in Corynebacterium tuscaniense

Class: Cofactor biosynthesis. Proteins placed by automatic annotation (unreviewed entries).

Sub-pathway: pyridoxine 5'-phosphate from D-erythrose 4-phosphate
Step 3 of 5: phosphoserine transaminase (EC 2.6.1.52). Genes: serC (CJ203_09025, A0A2N6T3H2)
  4-(phosphooxy)-L-threonine + 2-oxoglutarate = (R)-3-hydroxy-2-oxo-4-phosphooxybutanoate + L-glutamate [RHEA:16573]
  O-phospho-L-serine + 2-oxoglutarate = 3-phosphooxypyruvate + L-glutamate [RHEA:14329]
